A KEGG organism pathway
Organism: Alloacidobacterium dinghuense (Prokaryotes > Bacteria > Acidobacteriota > Alloacidobacterium)
Projected from a reference pathway through KEGG orthologs, so not all of it need apply to this organism.

Genes
rpoB (H7849_22625): DNA-directed RNA polymerase subunit beta [K03043; EC 2.7.7.6]
rpoC (H7849_22630): DNA-directed RNA polymerase subunit beta' [K03046; EC 2.7.7.6]
H7849_17745: DNA-directed RNA polymerase subunit alpha [K03040; EC 2.7.7.6]
rpoZ (H7849_10540): DNA-directed RNA polymerase subunit omega [K03060; EC 2.7.7.6]

This pathway is RNA polymerase - Alloacidobacterium dinghuense.
KEGG pathway adin03020
Class: Genetic Information Processing > Transcription
